A KEGG organism pathway
Organism: Flavobacterium soyae (Prokaryotes > Bacteria > Bacteroidota > Flavobacterium)
The steps and any description are KEGG's general ones. This genome's genes are matched to them by orthology.
Only part of this genome's gene assignments is listed here.

[Reactions]
- 4-Fumarylacetoacetate => Fumarate + Acetoacetate. Acetoacetate + Fumarate <=> 4-Fumarylacetoacetate + H2O (R01364, EC 3.7.1.2). Catalysed by fumarylacetoacetase: fahA (AABD74_13960).

Name of this pathway: Styrene degradation - Flavobacterium soyae
KEGG pathway fsf00643
Class: Metabolism > Xenobiotics biodegradation and metabolism
